Urate degradation in Kwoniella heveanensis BCC8398

Class: Purine metabolism. Proteins placed by automatic annotation (unreviewed entries).

Sub-pathway: (S)-allantoin from urate
Step 1 of 3: factor independent urate hydroxylase (EC 1.7.3.3). Genes: I316_00315 (A0A1B9H498)
  urate + O2 + H2O = 5-hydroxyisourate + H2O2 [RHEA:21368]
